Lipid metabolism > lipid trafficking > endoplasmic reticulum-plasma membrane lipid transfer > lipid transfer protein (ORP3a)
Tripterygium wilfordii, MapMan bin assignment (PLAZA 5.0)

Identifier: 5.8.1.1
Parent bin: Lipid metabolism > lipid trafficking > endoplasmic reticulum-plasma membrane lipid transfer

Genes assigned to this bin (3):
- TWI53G1163
- TWI74G0783
- TWI77G0529
